Organism: Physcomitrium patens
Source: MapMan bin assignment (MapMan 3, cosmoss V1.6)

Genes assigned to this bin (4):
Pp1s132_175V6.1, Pp1s20_273V6.1, Pp1s228_12V6.1, Pp1s299_3V6.1

MapMan bin: PS > calvin cycle > PRK
Identifier: 1.3.12
Parent bin: PS > calvin cyle
